Threonine and Lysine Metabolism in Cephaloticoccus capnophilus CV41
Subsystem of EMBL GEMs Cephaloticoccus capnophilus CV41, a genome-scale metabolic model of Cephaloticoccus capnophilus CV41. It holds 10 reactions and 9 genes.
The model file names no subsystems; reactions are grouped by the subsystem or pathway that their identifiers have in BiGG, VMH, KEGG or MetaCyc, so a group may be only a fragment of its pathway.

- L-Aspartate + ATP ⇌ 4-Phospho-L-aspartate + ADP in the cytosol. Aspartate kinase (EC 2.7.2.4), encoded by WP_068713258.1.
- L-Aspartate 4-semialdehyde + NADP+ + Phosphate ⇌ 4-Phospho-L-aspartate + H+ + NADPH in the cytosol. Aspartate-semialdehyde dehydrogenase (EC 1.2.1.11), encoded by WP_068711107.1.
- L-Allo-threonine + NADP+ ⇌ L-2-Amino-3-oxobutanoate + H+ + NADPH in the cytosol. L-allo-threonine dehydrogenase (EC 1.1.1.381), no gene assigned.
- LL-2,6-Diaminoheptanedioate ⇌ Meso-2,6-Diaminoheptanedioate in the cytosol. Diaminopimelate epimerase (EC 5.1.1.7), encoded by WP_068710787.1.
- Meso-2,6-Diaminoheptanedioate + H+ → CO2 + L-Lysine in the cytosol. Diaminopimelate decarboxylase (EC 4.1.1.20), encoded by WP_068712714.1.
- L-Homoserine + NADP+ ⇌ L-Aspartate 4-semialdehyde + H+ + NADPH in the cytosol. Homoserine dehydrogenase (NADPH) (EC 1.1.1.3), encoded by WP_068713260.1.
- L-Aspartate 4-semialdehyde + Pyruvate → 2,3-Dihydrodipicolinate + H+ + 2 H2O in the cytosol. Dihydrodipicolinate synthase, encoded by WP_068711496.1.
- 2,3-Dihydrodipicolinate + H+ + NADPH → NADP+ + 2,3,4,5-Tetrahydrodipicolinate in the cytosol. Dihydrodipicolinate reductase (NADPH) (EC 1.3.1.26), encoded by WP_082782621.1.
- ATP + L-Homoserine → ADP + H+ + O-Phospho-L-homoserine in the cytosol. Homoserine kinase (EC 2.7.1.39), encoded by WP_082782711.1.
- H2O + O-Phospho-L-homoserine → Phosphate + L-Threonine in the cytosol. Threonine synthase (EC 4.2.3.1), encoded by WP_068713257.1.

Genes: WP_068711107.1, WP_068713258.1, WP_068712714.1, WP_068710787.1, WP_082782621.1, WP_068711496.1, WP_068713260.1, WP_082782711.1, WP_068713257.1